# Lysine degradation - Miniopterus natalensis (Natal long-fingered bat)
KEGG pathway mna00310
Organism: Miniopterus natalensis (Natal long-fingered bat) (Eukaryotes > Animals > Mammals > Chiroptera)
The steps and any description are KEGG's general ones. This genome's genes are matched to them by orthology.
Class: Metabolism > Amino acid metabolism

## Lysine degradation, lysine => saccharopine => acetoacetyl-CoA (module M00032, complete in this genome)
1. L-Lysine => N6-(L-1,3-Dicarboxypropyl)-L-lysine. N6-(L-1,3-Dicarboxypropyl)-L-lysine + NADP+ + H2O <=> L-Lysine + 2-Oxoglutarate + NADPH + H+ (R00716, EC 1.5.1.8). Catalysed by alpha-aminoadipic semialdehyde synthase: AASS (107537367).
2. N6-(L-1,3-Dicarboxypropyl)-L-lysine <=> L-2-Aminoadipate 6-semialdehyde. N6-(L-1,3-Dicarboxypropyl)-L-lysine + NAD+ + H2O <=> L-Glutamate + L-2-Aminoadipate 6-semialdehyde + NADH + H+ (R02313, EC 1.5.1.9). Catalysed by alpha-aminoadipic semialdehyde synthase: AASS.
3. L-2-Aminoadipate 6-semialdehyde => L-2-Aminoadipate. L-2-Aminoadipate 6-semialdehyde + NAD+ + H2O <=> L-2-Aminoadipate + NADH + H+ (R03102, EC 1.2.1.31). Catalysed by aldehyde dehydrogenase family 7 member A1: ALDH7A1 (107540928). Alternatively: L-2-Aminoadipate 6-semialdehyde + NADP+ + H2O <=> L-2-Aminoadipate + NADPH + H+ (R03103, EC 1.2.1.31). Catalysed by aldehyde dehydrogenase family 7 member A1: ALDH7A1.
4. L-2-Aminoadipate <=> 2-Oxoadipate. L-2-Aminoadipate + 2-Oxoglutarate <=> 2-Oxoadipate + L-Glutamate (R01939, EC 2.6.1.39). Catalysed by kynurenine/2-aminoadipate aminotransferase: AADAT (107527518).
5. 2-Oxoadipate + Enzyme N6-(lipoyl)lysine => [Dihydrolipoyllysine-residue succinyltransferase] S-glutaryldihydrolipoyllysine. 2-Oxoadipate + Enzyme N6-(lipoyl)lysine <=> [Dihydrolipoyllysine-residue succinyltransferase] S-glutaryldihydrolipoyllysine + CO2 (R01940, EC 1.2.4.-). Catalysed by 2-oxoadipate dehydrogenase E1 component: DHTKD1 (107530246). Alternatively: 2-Oxoadipate + Thiamin diphosphate <=> 4-Carboxy-1-hydroxybutyryl-ThPP + CO2 (R13166, EC 1.2.4.-). Catalysed by 2-oxoadipate dehydrogenase E1 component: DHTKD1. Then: 4-Carboxy-1-hydroxybutyryl-ThPP + Enzyme N6-(lipoyl)lysine <=> [Dihydrolipoyllysine-residue succinyltransferase] S-glutaryldihydrolipoyllysine + Thiamin diphosphate (R13167, EC 1.2.4.-). Catalysed by 2-oxoadipate dehydrogenase E1 component: DHTKD1.
6. [Dihydrolipoyllysine-residue succinyltransferase] S-glutaryldihydrolipoyllysine => Glutaryl-CoA. Glutaryl-CoA + Enzyme N6-(dihydrolipoyl)lysine <=> CoA + [Dihydrolipoyllysine-residue succinyltransferase] S-glutaryldihydrolipoyllysine (R02571, EC 2.3.1.61). Catalysed by 2-oxoglutarate dehydrogenase E2 component (dihydrolipoamide succinyltransferase): DLST (107533819).
Alternative to steps 5-6: 2-Oxoadipate => Glutaryl-CoA. 2-Oxoadipate + CoA + NAD+ <=> Glutaryl-CoA + CO2 + NADH + H+ (R01933, EC 1.2.1.-). Catalysed by dihydrolipoyl dehydrogenase: DLD (107526619); 2-oxoglutarate dehydrogenase E2 component (dihydrolipoamide succinyltransferase): DLST; 2-oxoadipate dehydrogenase E1 component: DHTKD1.
7. New starting compound: Enzyme N6-(dihydrolipoyl)lysine => Enzyme N6-(lipoyl)lysine. Enzyme N6-(dihydrolipoyl)lysine + NAD+ <=> Enzyme N6-(lipoyl)lysine + NADH + H+ (R07618, EC 1.8.1.4). Catalysed by dihydrolipoyl dehydrogenase: DLD.
8. From the product of step 6: Glutaryl-CoA => Crotonoyl-CoA. Glutaryl-CoA + Electron-transferring flavoprotein <=> Crotonoyl-CoA + Reduced electron-transferring flavoprotein + CO2 (R02488, EC 1.3.8.6). Catalysed by glutaryl-CoA dehydrogenase: GCDH (107541547).
9. Crotonoyl-CoA => (S)-3-Hydroxybutanoyl-CoA. (S)-3-Hydroxybutanoyl-CoA <=> Crotonoyl-CoA + H2O (R03026, EC 4.2.1.17). Catalysed by enoyl-CoA hydratase: ECHS1 (107532104); enoyl-CoA hydratase / 3-hydroxyacyl-CoA dehydrogenase / 3,2-trans-enoyl-CoA isomerase: EHHADH (107527318); enoyl-CoA hydratase / long-chain 3-hydroxyacyl-CoA dehydrogenase: HADHA (107534200).
10. (S)-3-Hydroxybutanoyl-CoA <=> Acetoacetyl-CoA. (S)-3-Hydroxybutanoyl-CoA + NAD+ <=> Acetoacetyl-CoA + NADH + H+ (R01975, EC 1.1.1.35). Catalysed by 3-hydroxyacyl-CoA dehydrogenase: HADH (107538297); enoyl-CoA hydratase / 3-hydroxyacyl-CoA dehydrogenase / 3,2-trans-enoyl-CoA isomerase: EHHADH.

## Further reactions
Acetoacetyl-CoA => Acetyl-CoA. 2 Acetyl-CoA <=> CoA + Acetoacetyl-CoA (R00238, EC 2.3.1.9). Catalysed by acetyl-CoA C-acetyltransferase: ACAT2 (107535723), ACAT1 (107541211).
L-Pipecolate => (S)-2,3,4,5-Tetrahydropyridine-2-carboxylate. L-Pipecolate + Oxygen <=> (S)-2,3,4,5-Tetrahydropyridine-2-carboxylate + Hydrogen peroxide (R02204, EC 1.5.3.7). Catalysed by sarcosine oxidase / L-pipecolate oxidase: PIPOX (107528762).
Protein lysine => Procollagen 5-hydroxy-L-lysine. Protein lysine + 2-Oxoglutarate + Oxygen <=> Procollagen 5-hydroxy-L-lysine + Succinate + CO2 (R03376, EC 1.14.11.4). Catalysed by procollagen-lysine,2-oxoglutarate 5-dioxygenase 1: PLOD1 (107531558); procollagen-lysine,2-oxoglutarate 5-dioxygenase 2: PLOD2 (107543797); lysyl hydroxylase/galactosyltransferase/glucosyltransferase: PLOD3 (107526507).
Procollagen 5-hydroxy-L-lysine => 5-(D-Galactosyloxy)-L-lysine-procollagen. UDP-alpha-D-galactose + Procollagen 5-hydroxy-L-lysine <=> UDP + 5-(D-Galactosyloxy)-L-lysine-procollagen (R03380, EC 2.4.1.50). Catalysed by collagen beta-1,O-galactosyltransferase: COLGALT1 (107534288), COLGALT2 (107546288); lysyl hydroxylase/galactosyltransferase/glucosyltransferase: PLOD3.
L-Hydroxylysine => 5-Phosphooxy-L-lysine. GTP + L-Hydroxylysine <=> GDP + 5-Phosphooxy-L-lysine (R03378, EC 2.7.1.81). Catalysed by hydroxylysine kinase: HYKK (107534458).
5-Phosphooxy-L-lysine => L-2-Aminoadipate 6-semialdehyde. 5-Phosphooxy-L-lysine + H2O <=> L-2-Aminoadipate 6-semialdehyde + Ammonia + Orthophosphate (R10270, EC 4.2.3.134). Catalysed by 5-phosphonooxy-L-lysine phospho-lyase: PHYKPL (107529786).
Protein lysine => Protein N6-methyl-L-lysine. Protein lysine + S-Adenosyl-L-methionine <=> Protein N6-methyl-L-lysine + S-Adenosyl-L-homocysteine (R03875, EC 2.1.1.354, 2.1.1.355, 2.1.1.356, 2.1.1.357, 2.1.1.359, 2.1.1.360, 2.1.1.361, 2.1.1.364, 2.1.1.367, 2.1.1.370, 2.1.1.371, 2.1.1.60). Catalysed by [histone H3]-lysine9 N-methyltransferase (ecotropic virus integration site 1 protein): MECOM (107539280); [histone H3]-lysine4 N-trimethyltransferase ASH1L: ASH1L (107543779); [histone H3]-lysine4 N-trimethyltransferase MLL2: KMT2D (107528109); [histone H3]-lysine4 N-trimethyltransferase MLL3: KMT2C (107524895); [histone H3]-lysine4 N-trimethyltransferase MLL5: KMT2E (107542284); [histone H3]-lysine9 N-trimethyltransferase SUV39H: SUV39H2 (107534821), SUV39H1 (107541392); [histone H3]-lysine9 N-trimethyltransferase EHMT: EHMT1 (107536199), EHMT2 (107538997); [histone H3]-lysine4 N-trimethyltransferase SETD1: SETD1A (107540799), SETD1B (107541833); [histone H3]-lysine36 N-trimethyltransferase: SETD2 (107529409); [histone H3]-lysine4 N-dimethyltransferase / [histone H3]-lysine27 N-dimethyltransferase: NSD3 (107535114); [histone H3]-lysine4/36 N-trimethyltransferase SMYD: SMYD3 (107528337), SMYD1 (107528646), SMYD2 (107546243); [histone H3]-lysine79 N-trimethyltransferase: DOT1L (107534598); [histone H4]-lysine20 N-methyltransferase SETD8: KMT5A (107529655); [histone H3]-lysine27 N-trimethyltransferase EZH2: EZH2 (107523768); [histone H3]-lysine4 N-methyltransferase: SETD7 (107534917); [histone H3]-lysine9 N-trimethyltransferase PRDM2: PRDM2 (107531564); [histone H3]-lysine36 N-dimethyltransferase SETMAR: 107529141; [histone H3]-lysine4 N-trimethyltransferase MLL4: KMT2B (107543372); [histone H3]-lysine36 N-dimethyltransferase NSD1: NSD1 (107529770); [histone H3]-lysine27 N-trimethyltransferase EZH1: EZH1 (107528927); [histone H3]-lysine9 N-trimethyltransferase SETDB2: SETDB2 (107531408); calmodulin-lysine N-methyltransferase: CAMKMT (107530347); [histone H4]-lysine20 N-methyltransferase PRDM6: PRDM6 (107540856); [histone H3]-lysine4 N-trimethyltransferase PRDM7/9: 107539362; [histone H3]-lysine9 N-methyltransferase: PRDM16 (107537489).
Protein N6-methyl-L-lysine => Protein N6,N6-dimethyl-L-lysine. S-Adenosyl-L-methionine + Protein N6-methyl-L-lysine <=> S-Adenosyl-L-homocysteine + Protein N6,N6-dimethyl-L-lysine (R04866, EC 2.1.1.354, 2.1.1.355, 2.1.1.356, 2.1.1.357, 2.1.1.359, 2.1.1.360, 2.1.1.362, 2.1.1.370, 2.1.1.371, 2.1.1.60). Catalysed by [histone H3]-lysine4 N-trimethyltransferase ASH1L: ASH1L; [histone H3]-lysine4 N-trimethyltransferase MLL2: KMT2D; [histone H3]-lysine4 N-trimethyltransferase MLL3: KMT2C; [histone H3]-lysine4 N-trimethyltransferase MLL5: KMT2E; [histone H3]-lysine9 N-trimethyltransferase SUV39H: SUV39H2, SUV39H1; [histone H3]-lysine9 N-trimethyltransferase EHMT: EHMT1, EHMT2; [histone H3]-lysine4 N-trimethyltransferase SETD1: SETD1A, SETD1B; [histone H3]-lysine36 N-trimethyltransferase: SETD2; [histone H3]-lysine4 N-dimethyltransferase / [histone H3]-lysine27 N-dimethyltransferase: NSD3; [histone H3]-lysine4/36 N-trimethyltransferase SMYD: SMYD3, SMYD1, SMYD2; [histone H3]-lysine79 N-trimethyltransferase: DOT1L; [histone H4]-N-methyl-L-lysine20 N-methyltransferase: KMT5B (107537430), KMT5C (107541336); [histone H3]-lysine27 N-trimethyltransferase EZH2: EZH2; [histone H3]-lysine9 N-trimethyltransferase PRDM2: PRDM2; [histone H3]-lysine36 N-dimethyltransferase SETMAR: 107529141; [histone H3]-lysine4 N-trimethyltransferase MLL4: KMT2B; [histone H3]-lysine36 N-dimethyltransferase NSD1: NSD1; [histone H3]-lysine27 N-trimethyltransferase EZH1: EZH1; [histone H3]-lysine9 N-trimethyltransferase SETDB2: SETDB2; calmodulin-lysine N-methyltransferase: CAMKMT; [histone H3]-lysine4 N-trimethyltransferase PRDM7/9: 107539362.
Protein N6,N6-dimethyl-L-lysine => Protein N6,N6,N6-trimethyl-L-lysine. S-Adenosyl-L-methionine + Protein N6,N6-dimethyl-L-lysine <=> S-Adenosyl-L-homocysteine + Protein N6,N6,N6-trimethyl-L-lysine (R04867, EC 2.1.1.354, 2.1.1.355, 2.1.1.356, 2.1.1.359, 2.1.1.360, 2.1.1.366, 2.1.1.60). Catalysed by [histone H3]-lysine4 N-trimethyltransferase ASH1L: ASH1L; [histone H3]-lysine4 N-trimethyltransferase MLL2: KMT2D; [histone H3]-lysine4 N-trimethyltransferase MLL3: KMT2C; [histone H3]-lysine4 N-trimethyltransferase MLL5: KMT2E; [histone H3]-lysine9 N-trimethyltransferase SUV39H: SUV39H2, SUV39H1; [histone H3]-lysine9 N-trimethyltransferase EHMT: EHMT1, EHMT2; [histone H3]-N6,N6-dimethyl-lysine9 N-methyltransferase: SETDB1 (107539129); [histone H3]-lysine4 N-trimethyltransferase SETD1: SETD1A, SETD1B; [histone H3]-lysine36 N-trimethyltransferase: SETD2; [histone H3]-lysine4 N-dimethyltransferase / [histone H3]-lysine27 N-dimethyltransferase: NSD3; [histone H3]-lysine4/36 N-trimethyltransferase SMYD: SMYD3, SMYD1, SMYD2; [histone H3]-lysine79 N-trimethyltransferase: DOT1L; [histone H3]-lysine27 N-trimethyltransferase EZH2: EZH2; [histone H3]-lysine9 N-trimethyltransferase PRDM2: PRDM2; [histone H3]-lysine4 N-trimethyltransferase MLL4: KMT2B; [histone H3]-lysine36 N-dimethyltransferase NSD1: NSD1; [histone H3]-lysine27 N-trimethyltransferase EZH1: EZH1; [histone H3]-lysine9 N-trimethyltransferase SETDB2: SETDB2; calmodulin-lysine N-methyltransferase: CAMKMT; [histone H3]-lysine4 N-trimethyltransferase PRDM7/9: 107539362.
4-Trimethylammoniobutanal => 4-Trimethylammoniobutanoate. 4-Trimethylammoniobutanal + NAD+ + H2O <=> 4-Trimethylammoniobutanoate + NADH + H+ (R03283, EC 1.2.1.3, 1.2.1.47). Catalysed by aldehyde dehydrogenase (NAD+): ALDH3A2 (107524515), ALDH2 (107529610), ALDH16A1 (107531887), ALDH1B1 (107544877); aldehyde dehydrogenase family 9 member A1: ALDH9A1 (107537941); aldehyde dehydrogenase family 7 member A1: ALDH7A1.
4-Trimethylammoniobutanoate => Carnitine. 4-Trimethylammoniobutanoate + 2-Oxoglutarate + Oxygen <=> Carnitine + Succinate + CO2 (R02397, EC 1.14.11.1). Catalysed by gamma-butyrobetaine dioxygenase: BBOX1 (107531939).

## Modules complete in this genome
Lysine degradation, lysine => saccharopine => acetoacetyl-CoA (M00032)
